Organism: Teredinibacter turnerae T7901, genome GCF_000023025.1 (Gammaproteobacteria); 2 of 5 orthologous groups of one pathway present.

- HptA, Hypoxanthine-guanine phosphoribosyltransferase (COG0634; EC 2.4.2.8): TERTU_RS09080 (WP_015817940.1, 153 aa)
  IMP + diphosphate = hypoxanthine + 5-phospho-alpha-D-ribose 1-diphosphate
- Hpt1, Hypoxanthine phosphoribosyltransferase (COG2236; EC  2.4.2.8;EC 2.4.2.22): TERTU_RS09210 (WP_015819368.1, 191 aa)
  IMP + diphosphate = hypoxanthine + 5-phospho-alpha-D-ribose 1-diphosphate; XMP + diphosphate = xanthine + 5-phospho-alpha-D-ribose 1-diphosphate
Not found in this genome: DeoD (COG0813), XapA (COG0005), Apt (COG0503)

Pathway or system: Purine salvage.
